Organism: Pseudofulvimonas gallinarii. Proteins placed by automatic annotation (unreviewed entries).

Sub-pathway: L-homocysteine from S-adenosyl-L-homocysteine
Step 1 of 1: adenosylhomocysteinase (EC 3.13.2.1). Genes: ahcY (EDC25_1193, A0A4R3LAE2)
  S-adenosyl-L-homocysteine + H2O = L-homocysteine + adenosine [RHEA:21708]

Pathway: L-homocysteine biosynthesis (amino-acid biosynthesis) in Pseudofulvimonas gallinarii.
